Glutamate metabolism in Eubacterium brachy ATCC 33089
Subsystem of AGORA2 Eubacterium brachy ATCC 33089, a genome-scale metabolic model of Eubacterium brachy ATCC 33089, version 2.01. It holds 6 reactions and 6 genes.

1. glutamate racemase, EC 5.1.1.3
   D-Glutamate ⇌ L-glutamate  (cytosol)
   Genes: g.209880.CDS.453

2. Glutamine Synthetase, EC 6.3.1.2
   ATP + L-glutamate + Ammonium → ADP + L-glutamine + proton + hydrogenphosphate  (cytosol)
   Genes: g.209880.CDS.489

3. glutaminase, EC 1.4.1.13, 1.4.7.1, 3.5.1.2, 3.5.1.38, 4.3.3.6, 6.3.4.2, 6.3.5.2, 6.3.5.4, 6.3.5.5
   L-glutamine + Water → L-glutamate + Ammonium  (cytosol)
   Genes: g.209880.CDS.588

4. Glutamate Decarboxylase, EC 4.1.1.15
   L-glutamate + proton → 4-Aminobutanoate + Carbon dioxide  (cytosol)
   Genes: g.209880.CDS.382

5. glutamate dehydrogenase (NADP), EC 1.4.1.4
   L-glutamate + Water + Nicotinamide adenine dinucleotide phosphate ⇌ 2-Oxoglutarate + proton + Nicotinamide adenine dinucleotide phosphate - reduced + Ammonium  (cytosol)
   Genes: g.209880.CDS.915

6. L-Glutamate:NADP+ oxidoreductase (transaminating), EC 1.4.1.13
   2 L-glutamate + Nicotinamide adenine dinucleotide phosphate ⇌ 2-Oxoglutarate + L-glutamine + proton + Nicotinamide adenine dinucleotide phosphate - reduced  (cytosol)
   Genes: g.209880.CDS.975 and unknown gene